Organism: Acinetobacter bereziniae LMG 1003 = CIP 70.12. Proteins placed by automatic annotation (unreviewed entries).

Sub-pathway: pyridoxine 5'-phosphate from D-erythrose 4-phosphate
Step 2 of 5: 4-phosphoerythronate dehydrogenase (EC 1.1.1.290). Genes: pdxB (F938_02868, N9D907)
  4-phospho-D-erythronate + NAD(+) = (R)-3-hydroxy-2-oxo-4-phosphooxybutanoate + NADH + H(+) [RHEA:18829]
Step 3 of 5: phosphoserine transaminase (EC 2.6.1.52). Genes: serC (F938_02624, N9D9C4)
  4-(phosphooxy)-L-threonine + 2-oxoglutarate = (R)-3-hydroxy-2-oxo-4-phosphooxybutanoate + L-glutamate [RHEA:16573]
  O-phospho-L-serine + 2-oxoglutarate = 3-phosphooxypyruvate + L-glutamate [RHEA:14329]
Step 4 of 5: 4-hydroxythreonine-4-phosphate dehydrogenase (EC 1.1.1.262). Genes: pdxA (F938_03258, N9D1P0)
  4-(phosphooxy)-L-threonine + NAD(+) = 3-amino-2-oxopropyl phosphate + CO2 + NADH [RHEA:32275]
Step 5 of 5: pyridoxine 5'-phosphate synthase (EC 2.6.99.2). Genes: pdxJ (F938_02889, N9D925)
  3-amino-2-oxopropyl phosphate + 1-deoxy-D-xylulose 5-phosphate = pyridoxine 5'-phosphate + phosphate + 2 H2O + H(+) [RHEA:15265]

Pathway: pyridoxine 5'-phosphate biosynthesis (cofactor biosynthesis) in Acinetobacter bereziniae LMG 1003 = CIP 70.12.
